# RNA processing > RNA modification > tRNA-derived fragment biogenesis

Organism: Ceratophyllum demersum
Source: MapMan bin assignment (PLAZA 5.0)

RNA processing > RNA modification > tRNA-derived fragment biogenesis > T2-type RNase (RNS) (4):
CDE09G0266, CDE09G0541, CDE04G2351, CDE07G1111

Identifier: 16.5.11
Parent bin: RNA processing > RNA modification
Child terms with annotated genes: RNA processing > RNA modification > tRNA-derived fragment biogenesis > T2-type RNase (RNS) (4)
